Organism: Kluyvera intermedia NCTC12125, genome GCF_900635475.1 (Gammaproteobacteria); 3 of 6 orthologous groups of one pathway present.

- ChiW, Type X secretion system holin-like component ChiW (COG6077): EL028_RS10930 (WP_062777024.1, 105 aa)
- LydA, LydA family holin, phage or type X secretion system component (COG6081): EL028_RS13575 (WP_062771722.1, 114 aa)
- ZliS, Type X secretion system component, combines lysozyme-like N-acetylmuramidase GH108 and peptidoglycan hydrolase domains (COG3926): EL028_RS13570 (WP_062771725.1, 177 aa)
Not found in this genome: ChiX (COG6078), ChiY (COG6079), ChiZ (COG6080)

Pathway or system: Type X secretion system.
